Pathway: D-Amino acid metabolism - Leptotrichia wadei
KEGG pathway lwd00470
Organism: Leptotrichia wadei (Prokaryotes > Bacteria > Fusobacteriota > Leptotrichia)
Projected from a reference pathway through KEGG orthologs, so not all of it need apply to this organism.
Class: Metabolism > Metabolism of other amino acids

Reactions
- L-Alanine <=> D-Alanine (R00401, EC 5.1.1.1). Catalysed by alanine racemase: JCM16777_0550, JCM16777_1672.
- D-Alanine => D-Alanyl-D-alanine. ATP + 2 D-Alanine <=> ADP + Orthophosphate + D-Alanyl-D-alanine (R01150, EC 6.3.2.4). Catalysed by D-alanine-D-alanine ligase: ddl (JCM16777_0243).
- L-Aspartate <=> D-Aspartate (R00491, EC 5.1.1.13). Catalysed by aspartate racemase: JCM16777_0494.
- D-Glutamate => UDP-N-acetylmuramoyl-L-alanyl-D-glutamate. ATP + UDP-N-acetylmuramoyl-L-alanine + D-Glutamate <=> ADP + Orthophosphate + UDP-N-acetylmuramoyl-L-alanyl-D-glutamate (R02783, EC 6.3.2.9). Catalysed by UDP-N-acetylmuramoylalanine--D-glutamate ligase: JCM16777_2107.
- L-Glutamate <=> D-Glutamate (R00260, EC 5.1.1.3). Catalysed by glutamate racemase: JCM16777_0412.
- LL-2,6-Diaminoheptanedioate <=> meso-2,6-Diaminoheptanedioate (R02735, EC 5.1.1.7). Catalysed by diaminopimelate epimerase: dapF (JCM16777_1305).
- meso-2,6-Diaminoheptanedioate => L-Lysine. meso-2,6-Diaminoheptanedioate <=> L-Lysine + CO2 (R00451, EC 4.1.1.20). Catalysed by diaminopimelate decarboxylase: lysA (JCM16777_1308).

Compounds on the reference map, across all species
Pyruvate; L-Glutamate; 2-Oxoglutarate; Oxaloacetate; Glycine; L-Alanine; L-Lysine; L-Aspartate; L-Arginine; L-Glutamine; L-Serine; L-Methionine; L-Ornithine; L-Phenylalanine; Acetaldehyde; L-Cysteine; D-Alanine; Putrescine; L-Histidine; L-Proline; Phenylpyruvate; L-Threonine; D-Glutamate; D-Aspartate; 5-Aminopentanoate; 2,5-Dioxopentanoate; D-Ornithine; N-Acetyl-L-glutamate; LL-2,6-Diaminoheptanedioate; meso-2,6-Diaminoheptanedioate; UDP-N-acetylmuramoyl-L-alanyl-D-glutamate; D-Lysine; D-Serine; D-Proline; D-Arginine; D-Cysteine; D-Glutamine; D-Threonine; D-Methionine; D-Alanyl-D-alanine; 5-Amino-2-oxopentanoic acid; Hydroxyproline; 4-Methylthio-2-oxobutanoic acid; Bacitracin; Cadaverine; D-Lombricine; 5-Oxo-D-proline; D-Phenylalanine; N-Phospho-D-lombricine; 6-Amino-2-oxohexanoate; 2-Amino-4-oxopentanoic acid; cis-4-Hydroxy-D-proline; 1-Pyrroline-2-carboxylate; 5-Guanidino-2-oxopentanoate; 5-D-Glutamyl-D-glutamyl-peptide; (2R,4S)-2,4-Diaminopentanoate; O-D-Alanyl-poly(ribitol phosphate); 1-Pyrroline-4-hydroxy-2-carboxylate; D-Alanyl-alanyl-poly(glycerolphosphate); (2R,5S)-2,5-Diaminohexanoate; N-Acetyl-D-phenylalanine; 2-Amino-5-oxohexanoate; Linatine; 2-Oxo-4-hydroxy-5-aminovalerate; Pyrrole-2-carboxylate; D-Histidine; Staphylopine; (2S)-2-Amino-4-{[(1R)-1-carboxy-2-(1H-imidazol-4-yl)ethyl]amino}butanoate; N-Acetyl-D-glutamate

Related pathways
- Glycolysis / Gluconeogenesis; Citrate cycle (TCA cycle); Alanine, aspartate and glutamate metabolism; Glycine, serine and threonine metabolism; Cysteine and methionine metabolism; Lysine biosynthesis; Arginine and proline metabolism; Histidine metabolism; Phenylalanine metabolism; Peptidoglycan biosynthesis; Pyruvate metabolism
